One subsystem of EMBL GEMs Chryseobacterium soli DSM 19298, a genome-scale metabolic model of Chryseobacterium soli DSM 19298: 13 reactions and 11 genes.
The model file names no subsystems; reactions are grouped by the subsystem or pathway that their identifiers have in BiGG, VMH, KEGG or MetaCyc, so a group may be only a fragment of its pathway.

1. Imidazoleglycerol-phosphate dehydratase, EC 4.2.1.19
   D-erythro-1-(Imidazol-4-yl)glycerol 3-phosphate -> H2O + 3-(Imidazol-4-yl)-2-oxopropyl phosphate  (cytosol)
   Genes: WP_034714734.1

2. Histidinol-phosphate transaminase, EC 2.6.1.9
   L-Glutamate + 3-(Imidazol-4-yl)-2-oxopropyl phosphate -> 2-Oxoglutarate + L-Histidinol phosphate  (cytosol)
   Genes: WP_034714732.1

3. Histidinol-phosphatase, EC 3.1.3.15
   H2O + L-Histidinol phosphate -> L-Histidinol + Phosphate  (cytosol)
   Genes: WP_034714734.1

4. Histidinol dehydrogenase, EC 1.1.1.23
   H2O + L-Histidinol + 2 NAD+ -> 3 H+ + L-Histidine + 2 NADH  (cytosol)
   Genes: WP_034714730.1

5. Histidase r, EC 4.3.1.3
   L-Histidine -> Ammonium + Urocanate  (cytosol)
   Genes: WP_034712500.1

6. Urocanase, EC 4.2.1.49
   H2O + Urocanate -> 4-Imidazolone-5-propanoate  (cytosol)
   Genes: WP_034711762.1

7. Imidazolonepropionase, EC 3.5.2.7
   H2O + 4-Imidazolone-5-propanoate -> H+ + N-Formimidoyl-L-glutamate  (cytosol)
   Genes: WP_034714352.1

8. Formimidoylglutamase, EC 3.5.3.8
   H+ + H2O + N-Formimidoyl-L-glutamate -> L-Glutamate + Formamide  (cytosol)
   Genes: WP_034714359.1

9. Phosphoribosylpyrophosphate synthetase, EC 2.7.6.1
   ATP + Alpha-D-Ribose 5-phosphate <-> AMP + H+ + 5-Phospho-alpha-D-ribose 1-diphosphate  (cytosol)
   Genes: WP_034708746.1

10. ATP phosphoribosyltransferase, EC 2.4.2.17
   ATP + 5-Phospho-alpha-D-ribose 1-diphosphate -> Diphosphate + 1-(5-Phosphoribosyl)-ATP  (cytosol)
   Genes: WP_034714728.1

11. Phosphoribosyl-ATP pyrophosphatase, EC 3.6.1.31
   H2O + 1-(5-Phosphoribosyl)-ATP -> H+ + Diphosphate + 1-(5-Phosphoribosyl)-AMP  (cytosol)
   Genes: WP_034714730.1 or WP_034714742.1

12. Phosphoribosyl-AMP cyclohydrolase, EC 3.5.4.19
   H2O + 1-(5-Phosphoribosyl)-AMP -> 1-(5-Phosphoribosyl)-5-[(5-phosphoribosylamino)methylideneamino]imidazole-4-carboxamide  (cytosol)
   Genes: WP_034714730.1 or WP_034714742.1

13. 1-(5-phosphoribosyl)-5-[(5-phosphoribosylamino)methylideneamino)imidazole-4-carboxamide isomerase, EC 5.3.1.16
   1-(5-Phosphoribosyl)-5-[(5-phosphoribosylamino)methylideneamino]imidazole-4-carboxamide <-> 5-[(5-phospho-1-deoxyribulos-1-ylamino)methylideneamino]-1-(5-phosphoribosyl)imidazole-4-carboxamide  (cytosol)
   Genes: WP_034714738.1

Subsystem: Histidine metabolism